1,4-dihydroxy-2-naphthoate biosynthesis in Flavobacterium xanthum

Class: Quinol/quinone metabolism. Proteins placed by automatic annotation (unreviewed entries).

Sub-pathway: 1,4-dihydroxy-2-naphthoate from chorismate
Step 2 of 7: 2-succinyl-5-enolpyruvyl-6-hydroxy-3-cyclohexene-1-carboxylic-acid synthase (EC 2.2.1.9). Genes: menD (SAMN05443669_102421, A0A1M7GKD7)
  isochorismate + 2-oxoglutarate + H(+) = 5-enolpyruvoyl-6-hydroxy-2-succinyl-cyclohex-3-ene-1-carboxylate + CO2 [RHEA:25593]
Step 6 of 7: 1,4-dihydroxy-2-naphthoyl-CoA synthase (EC 4.1.3.36). Genes: menB (SAMN05443669_102430, A0A1M7GL06)
  2-succinylbenzoyl-CoA + H(+) = 1,4-dihydroxy-2-naphthoyl-CoA + H2O [RHEA:26562]
